EMBL GEMs Hymenobacter aerophilus DSM 13606: Pyrimidine metabolism
Organism: Hymenobacter aerophilus DSM 13606
3 reactions and 2 genes.
The model file names no subsystems; reactions are grouped by the subsystem or pathway that their identifiers have in BiGG, VMH, KEGG or MetaCyc, so a group may be only a fragment of its pathway.

1. DCTP deaminase (DCTPD2), EC 3.5.4.13
   CTP + H+ + H2O → Ammonium + UTP  (cytosol)
   Genes: WP_019948499.1

2. ITP:cytidine 5'-phosphotransferase (ITCY), EC 2.7.1.48
   Cytidine + ITP → CMP + H+ + IDP  (cytosol)
   Genes: WP_019947622.1

3. Uridine kinase (ITP:Uridine) (URIK3), EC 2.7.1.48
   ITP + Uridine → H+ + IDP + UMP  (cytosol)
   Genes: WP_019947622.1